One subsystem of EMBL GEMs Cellvibrio mixtus subsp mixtus J3 8, a genome-scale metabolic model of Cellvibrio mixtus subsp mixtus J3 8: 8 reactions and 9 genes.
The model file names no subsystems; reactions are grouped by the subsystem or pathway that their identifiers have in BiGG, VMH, KEGG or MetaCyc, so a group may be only a fragment of its pathway.

reaction | equation | compartment | EC | gene rule | PMID
D-serine dehydrogenase | NADP+ + D-Serine ⇌ 2-Aminomalonate semialdehyde + H+ + NADPH | cytosol | - | WP_039912356.1 | -
L-serine dehydrogenase | NADP+ + L-Serine ⇌ 2-Aminomalonate semialdehyde + H+ + NADPH | cytosol | 1.1.1.276 | WP_039912356.1 | -
Glycerate kinase | ATP + (R)-Glycerate → D-Glycerate 2-phosphate + ADP + H+ | cytosol | 2.7.1.31 | - | -
Phosphoglycerate dehydrogenase | 3-Phospho-D-glycerate + NAD+ → 3-Phosphohydroxypyruvate + H+ + NADH | cytosol | 1.1.1.95 | WP_039912300.1 or WP_039913195.1 | -
Phosphoserine transaminase | 3-Phosphohydroxypyruvate + L-Glutamate → 2-Oxoglutarate + O-Phospho-L-serine | cytosol | 2.6.1.52 | WP_039913194.1 | -
Phosphoserine phosphatase (L-serine) | H2O + O-Phospho-L-serine → Phosphate + L-Serine | cytosol | 3.1.3.3 | WP_039912341.1 or WP_039916980.1 or WP_039917311.1 | -
Glycine hydroxymethyltransferase, reversible | L-Serine + 5,6,7,8-Tetrahydrofolate ⇌ Glycine + H2O + 5,10-Methylenetetrahydrofolate | cytosol | 2.1.2.1 | WP_039911873.1 | -
Glycine C-acetyltransferase | Acetyl-CoA + Glycine ⇌ L-2-Amino-3-oxobutanoate + CoA | cytosol | 2.3.1.37 | WP_039913730.1 | -

Genes: WP_039912356.1, WP_039911873.1, WP_039913730.1, WP_039912300.1, WP_039913195.1, WP_039913194.1, WP_039912341.1, WP_039916980.1, WP_039917311.1

Subsystem: Glycine and Serine Metabolism